A KEGG organism pathway
Organism: Leptospira mayottensis (Prokaryotes > Bacteria > Spirochaetota > Leptospira)
Derived from the reference map by orthology, which does not show that the pathway is active here.

Reaction sequence 1 (genes listed for only part of it)
1) L-Leucine <=> 4-Methyl-2-oxopentanoate. L-Leucine + 2-Oxoglutarate <=> 4-Methyl-2-oxopentanoate + L-Glutamate (R01090, EC 2.6.1.42). Catalysed by branched-chain amino acid aminotransferase: DPV73_05470.
2) 4-Methyl-2-oxopentanoate + Enzyme N6-(lipoyl)lysine => [Dihydrolipoyllysine-residue (2-methylpropanoyl)transferase] S-(3-methylbutanoyl)dihydrolipoyllysine. Reaction R07601 then R07602. No gene is listed for this step.
3) [Dihydrolipoyllysine-residue (2-methylpropanoyl)transferase] S-(3-methylbutanoyl)dihydrolipoyllysine => 3-Methylbutanoyl-CoA + Enzyme N6-(dihydrolipoyl)lysine. Reaction R04097. No gene is listed for this step.
4) Enzyme N6-(dihydrolipoyl)lysine => Enzyme N6-(lipoyl)lysine. Enzyme N6-(dihydrolipoyl)lysine + NAD+ <=> Enzyme N6-(lipoyl)lysine + NADH + H+ (R07618, EC 1.8.1.4). Catalysed by dihydrolipoyl dehydrogenase: lpdA (DPV73_11120), lpdA (DPV73_17140).
5) From the product of step 3: 3-Methylbutanoyl-CoA => 3-Methylcrotonyl-CoA. 3-Methylbutanoyl-CoA + FAD <=> 3-Methylcrotonyl-CoA + FADH2 (R04095, EC 1.3.8.4, 1.3.8.7). Catalysed by acyl-CoA dehydrogenase: DPV73_02220, DPV73_06340, DPV73_08570, DPV73_12760; isovaleryl-CoA dehydrogenase: DPV73_08785.
6) 3-Methylcrotonyl-CoA => 3-Methylglutaconyl-CoA. ATP + 3-Methylcrotonyl-CoA + HCO3- <=> ADP + Orthophosphate + 3-Methylglutaconyl-CoA (R04138, EC 6.4.1.4). Catalysed by 3-methylcrotonyl-CoA carboxylase alpha subunit: DPV73_16270; 3-methylcrotonyl-CoA carboxylase beta subunit: DPV73_03330.
7) 3-Methylglutaconyl-CoA <=> (S)-3-Hydroxy-3-methylglutaryl-CoA. Reaction R02085. No gene is listed for this step.
8) (S)-3-Hydroxy-3-methylglutaryl-CoA => Acetoacetate. (S)-3-Hydroxy-3-methylglutaryl-CoA <=> Acetyl-CoA + Acetoacetate (R01360, EC 4.1.3.4). Catalysed by hydroxymethylglutaryl-CoA lyase: DPV73_03465.

Further reactions
- (R)-Methylmalonyl-CoA <=> Succinyl-CoA (R00833, EC 5.4.99.2). Catalysed by methylmalonyl-CoA mutase: DPV73_18435, DPV73_18440.
- (S)-2-Methylbutanoyl-CoA => 2-Methylbut-2-enoyl-CoA. (S)-2-Methylbutanoyl-CoA + Acceptor <=> 2-Methylbut-2-enoyl-CoA + Reduced acceptor (R03172, EC 1.3.8.7). Catalysed by acyl-CoA dehydrogenase: DPV73_02220, DPV73_06340, DPV73_08570, DPV73_12760.
- 2-Methylacetoacetyl-CoA => Propanoyl-CoA + Acetyl-CoA. Propanoyl-CoA + Acetyl-CoA <=> CoA + 2-Methylacetoacetyl-CoA (R00927, EC 2.3.1.16). Catalysed by acetyl-CoA acyltransferase: DPV73_04530, DPV73_11335.
- Acetyl-CoA <=> Acetoacetyl-CoA. 2 Acetyl-CoA <=> CoA + Acetoacetyl-CoA (R00238, EC 2.3.1.16, 2.3.1.9). Catalysed by acetyl-CoA C-acetyltransferase: DPV73_02205, DPV73_06070; acetyl-CoA acyltransferase: DPV73_04530, DPV73_11335.
- 2-Methylpropanoyl-CoA => 2-Methylprop-2-enoyl-CoA. 2-Methylpropanoyl-CoA + Acceptor <=> 2-Methylprop-2-enoyl-CoA + Reduced acceptor (R02661, EC 1.3.8.7). Catalysed by acyl-CoA dehydrogenase: DPV73_02220, DPV73_06340, DPV73_08570, DPV73_12760.
- (S)-3-Hydroxyisobutyrate <=> (S)-Methylmalonate semialdehyde. (S)-3-Hydroxyisobutyrate + NAD+ <=> (S)-Methylmalonate semialdehyde + NADH + H+ (R05066, EC 1.1.1.31). Catalysed by 3-hydroxyisobutyrate dehydrogenase: DPV73_13275.
- (S)-Methylmalonate semialdehyde => Methylmalonate. (S)-Methylmalonate semialdehyde + NAD+ + H2O <=> Methylmalonate + NADH + H+ (R03869, EC 1.2.1.3). Catalysed by aldehyde dehydrogenase (NAD+): DPV73_02815.
- Acetoacetate => Acetoacetyl-CoA. ATP + Acetoacetate + CoA <=> AMP + Diphosphate + Acetoacetyl-CoA (R01357, EC 6.2.1.16). Catalysed by acetoacetyl-CoA synthetase: DPV73_17225.
- L-Valine <=> 3-Methyl-2-oxobutanoic acid. L-Valine + 2-Oxoglutarate <=> 3-Methyl-2-oxobutanoic acid + L-Glutamate (R01214, EC 2.6.1.42). Catalysed by branched-chain amino acid aminotransferase: DPV73_05470.
- L-Isoleucine <=> (S)-3-Methyl-2-oxopentanoic acid. L-Isoleucine + 2-Oxoglutarate <=> (S)-3-Methyl-2-oxopentanoic acid + L-Glutamate (R02199, EC 2.6.1.42). Catalysed by branched-chain amino acid aminotransferase: DPV73_05470.

This pathway is Valine, leucine and isoleucine degradation - Leptospira mayottensis.
KEGG pathway lmay00280
Class: Metabolism > Amino acid metabolism
